Vitamin B6 metabolism in Lactobacillus paracasei subsp paracasei Lpp46
Subsystem of AGORA2 Lactobacillus paracasei subsp paracasei Lpp46, a genome-scale metabolic model of Lactobacillus paracasei subsp paracasei Lpp46, version 2.01. It holds 10 reactions and 13 genes.
Reactions are grouped by the subsystem they have in other AGORA2 strains.

1. 4-Hydroxy-L-threonine synthase, EC 4.2.3.1
   Water + O-Phospho-4-hydroxy-L-threonine => 4-Hydroxy-L-threonine + hydrogenphosphate  (cytoplasm)
   Genes: LPP46_RS05695 or WP_003571125.1

2. 4-Hydroxy-L-threonine decarboxylase
   4-Hydroxy-L-threonine + proton <=> 3-Aminopropane-1,2-diol + Carbon dioxide  (cytoplasm)
   Genes: WP_003568058.1

3. Erythronate 4-phosphate (4per) dehydrogenase, EC 1.1.1.290
   4-Phospho-D-erythronate + Nicotinamide adenine dinucleotide <=> proton + Nicotinamide adenine dinucleotide - reduced + 2-Oxo-3-hydroxy-4-phosphobutanoate  (cytoplasm)
   Genes: 1256222.3.1105_4.peg

4. NAD-dependent threonine 4-phosphate dehydrogenase, EC 1.1.1.262
   Nicotinamide adenine dinucleotide + O-Phospho-4-hydroxy-L-threonine <=> 2-Amino-3-oxo-4-phosphonooxybutyrate + proton + Nicotinamide adenine dinucleotide - reduced  (cytoplasm)
   Genes: 1256222.3.186_7.peg

5. 4-hydroxythreonine-4-phosphate dehydrogenase, EC 1.1.1.262
   2-Amino-3-oxo-4-phosphonooxybutyrate + proton => 3-Amino-2-oxopropyl phosphate + Carbon dioxide  (cytoplasm)
   Genes: LPP46_RS12025

6. 4-(phosphonooxy)threonine:NAD oxidoreductase
   Nicotinamide adenine dinucleotide + O-Phospho-4-hydroxy-L-threonine <=> 3-Amino-2-oxopropyl phosphate + Carbon dioxide + Nicotinamide adenine dinucleotide - reduced  (cytoplasm)
   Genes: LPP46_RS12025

7. Pyridoxamine Kinase, EC 2.7.1.35
   ATP + Pyridoxamine => ADP + proton + Pyridoxamine 5-phosphate  (cytoplasm)
   Genes: LPP46_RS00805 or WP_003563577.1 or LPP46_RS05690 or WP_003571123.1

8. Pyridoxamine 5-Phosphate Oxidase, EC 1.4.3.5
   Water + O2 + Pyridoxamine 5-phosphate => Hydrogen peroxide + Ammonium + Pyridoxal 5-phosphate  (cytoplasm)
   Genes: WP_032800993.1 or LPP46_RS11220

9. Pyridoxal Kinase, EC 2.7.1.35
   ATP + Pyridoxal => ADP + proton + Pyridoxal 5-phosphate  (cytoplasm)
   Genes: 1256222.3.2733_11.peg

10. Pyridoxine Kinase, EC 2.7.1.35
   ATP + Pyridoxine => ADP + proton + Pyridoxine 5-phosphate  (cytoplasm)
   Genes: WP_003563577.1 or LPP46_RS00805 or WP_003571123.1 or LPP46_RS05690